Protein modification > N-linked glycosylation > dolichol-phosphate-linked oligosaccharide precursor assembly > ALG7 UDP-N-acetylglucosamine-phosphate transferase
Cyanidioschyzon merolae, MapMan bin assignment (Mercator4 X4, Ensembl Plants 39)

Identifier: 18.1.4.1
Parent bin: Protein modification > N-linked glycosylation > dolichol-phosphate-linked oligosaccharide precursor assembly

Genes assigned to this bin (1):
- CYME_CMQ042C (UDP-GlcNAc:dolichol phosphate N-acetylglucosamine-1-phosphate transferase)
